Pentose phosphate pathway - Sphaerochaeta globosa
KEGG pathway sbu00030
Organism: Sphaerochaeta globosa (Prokaryotes > Bacteria > Spirochaetota > Sphaerochaeta)
Projected from a reference pathway through KEGG orthologs, so not all of it need apply to this organism.
Class: Metabolism > Carbohydrate metabolism

The pentose phosphate pathway is a process of glucose turnover that produces NADPH as reducing equivalents and pentoses as essential parts of nucleotides. There are two different phases in the pathway. One is irreversible oxidative phase in which glucose-6P is converted to ribulose-5P by oxidative decarboxylation, and NADPH is generated. The other is reversible non-oxidative phase in which phosphorylated sugars are interconverted to generate xylulose-5P, ribulose-5P, and ribose-5P. Phosphoribosyl pyrophosphate (PRPP) formed from ribose-5P is an activated compound used in the biosynthesis of histidine and purine/pyrimidine nucleotides. This pathway map also shows the Entner-Doudoroff pathway where 6-P-gluconate is dehydrated and then cleaved into pyruvate and glyceraldehyde-3P.

## Pentose phosphate pathway (Pentose phosphate cycle) (module M00004, complete in this genome)
Step 1: beta-D-Glucose 6-phosphate => D-Glucono-1,5-lactone 6-phosphate. beta-D-Glucose 6-phosphate + NADP+ <=> D-Glucono-1,5-lactone 6-phosphate + NADPH + H+ (R02736, EC 1.1.1.363, 1.1.1.49). Catalysed by glucose-6-phosphate 1-dehydrogenase: SpiBuddy_1322. Alternatively: beta-D-Glucose 6-phosphate + NAD+ <=> D-Glucono-1,5-lactone 6-phosphate + NADH + H+ (R10907, EC 1.1.1.363). Catalysed by glucose-6-phosphate 1-dehydrogenase: SpiBuddy_1322.
Step 2: D-Glucono-1,5-lactone 6-phosphate => 6-Phospho-D-gluconate. D-Glucono-1,5-lactone 6-phosphate + H2O <=> 6-Phospho-D-gluconate (R02035, EC 3.1.1.31). Catalysed by 6-phosphogluconolactonase: SpiBuddy_1323; 6-phosphogluconolactonase: SpiBuddy_1566.
Step 3: 6-Phospho-D-gluconate => D-Ribulose 5-phosphate. 6-Phospho-D-gluconate + NADP+ <=> D-Ribulose 5-phosphate + CO2 + NADPH + H+ (R01528, EC 1.1.1.44). Catalysed by 6-phosphogluconate dehydrogenase: SpiBuddy_0534. Alternatively: 6-Phospho-D-gluconate + NAD+ <=> D-Ribulose 5-phosphate + CO2 + NADH + H+ (R10221, EC 1.1.1.343). Catalysed by 6-phosphogluconate dehydrogenase: SpiBuddy_0534.
Step 4: D-Ribulose 5-phosphate <=> D-Xylulose 5-phosphate (R01529, EC 5.1.3.1). Catalysed by ribulose-phosphate 3-epimerase: SpiBuddy_1382.
Step 5: From the product of step 3: D-Ribulose 5-phosphate <=> D-Ribose 5-phosphate. D-Ribose 5-phosphate <=> D-Ribulose 5-phosphate (R01056, EC 5.3.1.6). Catalysed by ribose 5-phosphate isomerase B: SpiBuddy_2086, SpiBuddy_2268.
Step 6: D-Ribose 5-phosphate + D-Xylulose 5-phosphate <=> Sedoheptulose 7-phosphate + D-Glyceraldehyde 3-phosphate. Sedoheptulose 7-phosphate + D-Glyceraldehyde 3-phosphate <=> D-Ribose 5-phosphate + D-Xylulose 5-phosphate (R01641, EC 2.2.1.1). Catalysed by transketolase: SpiBuddy_0052, SpiBuddy_0053, SpiBuddy_0514, SpiBuddy_0515, SpiBuddy_0713, SpiBuddy_2266, SpiBuddy_2267, SpiBuddy_2663, SpiBuddy_2969, SpiBuddy_2970.
Step 7: Sedoheptulose 7-phosphate + D-Glyceraldehyde 3-phosphate <=> D-Erythrose 4-phosphate + D-Fructose 6-phosphate (R08575, EC 2.2.1.2). Catalysed by transaldolase: SpiBuddy_0057, SpiBuddy_0517.
Step 8: D-Erythrose 4-phosphate + D-Xylulose 5-phosphate <=> D-Fructose 6-phosphate + D-Glyceraldehyde 3-phosphate. D-Fructose 6-phosphate + D-Glyceraldehyde 3-phosphate <=> D-Erythrose 4-phosphate + D-Xylulose 5-phosphate (R01067, EC 2.2.1.1). Catalysed by transketolase: SpiBuddy_0052, SpiBuddy_0053, SpiBuddy_0514, SpiBuddy_0515, SpiBuddy_0713, SpiBuddy_2266, SpiBuddy_2267, SpiBuddy_2663, SpiBuddy_2969, SpiBuddy_2970.
Step 9: D-Fructose 6-phosphate <=> alpha-D-Glucose 6-phosphate. alpha-D-Glucose 6-phosphate <=> D-Fructose 6-phosphate (R13199, EC 5.3.1.9). Catalysed by glucose-6-phosphate isomerase: SpiBuddy_0578, SpiBuddy_2906.
Step 10: alpha-D-Glucose 6-phosphate <=> beta-D-Glucose 6-phosphate (R02739, EC 5.3.1.9). Catalysed by glucose-6-phosphate isomerase: SpiBuddy_0578, SpiBuddy_2906.

## Formaldehyde assimilation, ribulose monophosphate pathway (module M00345, partly present)
Step 1: D-Ribulose 5-phosphate + Formaldehyde <=> D-arabino-Hex-3-ulose 6-phosphate. Reaction R05338. No gene is listed for this step.
Step 2: D-arabino-Hex-3-ulose 6-phosphate <=> D-Fructose 6-phosphate (R05339, EC 5.3.1.27). Catalysed by 6-phospho-3-hexuloisomerase: SpiBuddy_2421.
Step 3: D-Fructose 6-phosphate => D-Fructose 1,6-bisphosphate. ATP + D-Fructose 6-phosphate <=> ADP + D-Fructose 1,6-bisphosphate (R00756, EC 2.7.1.11). Catalysed by 6-phosphofructokinase 1: SpiBuddy_2912; ATP-dependent phosphofructokinase / diphosphate-dependent phosphofructokinase: SpiBuddy_0581.
Step 4: D-Fructose 1,6-bisphosphate <=> D-Glyceraldehyde 3-phosphate. D-Fructose 1,6-bisphosphate <=> Glycerone phosphate + D-Glyceraldehyde 3-phosphate (R01068, EC 4.1.2.13). Catalysed by fructose-bisphosphate aldolase, class II: SpiBuddy_0583, SpiBuddy_1890.

## Further reactions
2-Dehydro-3-deoxy-6-phospho-D-gluconate <=> D-Glyceraldehyde 3-phosphate + Pyruvate (R05605, EC 4.1.2.14). Catalysed by 2-dehydro-3-deoxyphosphogluconate aldolase / (4S)-4-hydroxy-2-oxoglutarate aldolase: SpiBuddy_1717, SpiBuddy_2748, SpiBuddy_3021.
D-Ribose 5-phosphate <=> 5-Phospho-alpha-D-ribose 1-diphosphate. ATP + D-Ribose 5-phosphate <=> AMP + 5-Phospho-alpha-D-ribose 1-diphosphate (R01049, EC 2.7.6.1). Catalysed by ribose-phosphate pyrophosphokinase: SpiBuddy_2027.
D-Glyceraldehyde => D-Glycerate. D-Glyceraldehyde + H2O + Oxidized ferredoxin <=> D-Glycerate + H+ + Reduced ferredoxin (R08571, EC 1.2.7.5). Catalysed by aldehyde:ferredoxin oxidoreductase: SpiBuddy_2787.
2-Dehydro-3-deoxy-D-gluconate => 2-Dehydro-3-deoxy-6-phospho-D-gluconate. ATP + 2-Dehydro-3-deoxy-D-gluconate <=> ADP + 2-Dehydro-3-deoxy-6-phospho-D-gluconate (R01541, EC 2.7.1.45). Catalysed by 2-dehydro-3-deoxygluconokinase: SpiBuddy_0533, SpiBuddy_1716, SpiBuddy_3020.
D-Fructose 6-phosphate <=> D-Fructose 1,6-bisphosphate. Diphosphate + D-Fructose 6-phosphate <=> Orthophosphate + D-Fructose 1,6-bisphosphate (R00764, EC 2.7.1.90). Catalysed by diphosphate-dependent phosphofructokinase: SpiBuddy_1761; ATP-dependent phosphofructokinase / diphosphate-dependent phosphofructokinase: SpiBuddy_0581.
alpha-D-Glucose 6-phosphate <=> beta-D-Fructose 6-phosphate (R02740, EC 5.3.1.9). Catalysed by glucose-6-phosphate isomerase: SpiBuddy_0578, SpiBuddy_2906.
D-Ribose <=> D-Ribose 5-phosphate. ATP + D-Ribose <=> ADP + D-Ribose 5-phosphate (R01051, EC 2.7.1.15). Catalysed by ribokinase: SpiBuddy_0903.
alpha-D-Ribose 1-phosphate <=> D-Ribose 5-phosphate (R01057, EC 5.4.2.2). Catalysed by phosphoglucomutase: SpiBuddy_1993.
2-Deoxy-D-ribose 5-phosphate <=> D-Glyceraldehyde 3-phosphate. 2-Deoxy-D-ribose 5-phosphate <=> D-Glyceraldehyde 3-phosphate + Acetaldehyde (R01066, EC 4.1.2.4). Catalysed by deoxyribose-phosphate aldolase: SpiBuddy_2882, SpiBuddy_3029.
Deoxyribose <=> 2-Deoxy-D-ribose 5-phosphate. 2-Deoxy-D-ribose 5-phosphate + ADP <=> Deoxyribose + ATP (R02750, EC 2.7.1.15). Catalysed by ribokinase: SpiBuddy_0903.

## Modules complete in this genome
Glucuronate degradation, glucuronate => pyruvate + glyceraldehyde-3P (M00061)
Pentose phosphate pathway (Pentose phosphate cycle) (M00004)
PRPP biosynthesis, ribose-5P => PRPP (M00005)
Pentose phosphate pathway, oxidative phase, glucose-6P => ribulose-5P (M00006)
Pentose phosphate pathway, non-oxidative phase, fructose-6P => ribose-5P (M00007)
Galacturonate degradation, bacteria, galacturonate => pyruvate + glyceraldehyde-3P (M00631)
